DNA replication in Streptomyces glaucescens

Class: Genetic information processing. Proteins placed by automatic annotation (unreviewed entries).

Member: ribonucleoside-diphosphate reductase (EC 1.17.4.1). Genes: SGLAU_22470 (A0A089XB48), SGLAU_22475 (A0A089XH21)
  a 2'-deoxyribonucleoside 5'-diphosphate + [thioredoxin]-disulfide + H2O = a ribonucleoside 5'-diphosphate + [thioredoxin]-dithiol [RHEA:23252]
